GMP biosynthesis in Aliterella atlantica CENA595

Class: Purine metabolism. Proteins placed by automatic annotation (unreviewed entries).

Sub-pathway: GMP from XMP (L-Gln route)
Step 1 of 1: GMP synthase (glutamine-hydrolyzing) (EC 6.3.5.2). Genes: guaA (UH38_04840, A0A0D9A090)
  XMP + L-glutamine + ATP + H2O = GMP + L-glutamate + AMP + diphosphate + 2 H(+) [RHEA:11680]
